Glycerophospholipid metabolism in Komagataella pastoris (genes given as their S. cerevisiae orthologs) (part 1 of 9)
Subsystem of ecModel (Yeast-Species-GEMs, ec_Komagataella_pastoris_GEM), a genome-scale metabolic model of Komagataella pastoris (genes given as their S. cerevisiae orthologs). It holds 867 reactions and 32 genes.

reaction | equation | compartment | EC | gene rule | PMID
r_0368No1: ethanolamine kinase (No1) | ATP + ethanolamine + 5.1071e-06 prot_P20485 → ADP + H+ + O-phosphoethanolamine | cytoplasm | - | CKI1 [YLR133W] | -
r_0885No1: phosphoethanolamine cytidyltransferase (No1) | CTP + H+ + O-phosphoethanolamine + 0.00024155 prot_P33412 → CDP-ethanolamine + diphosphate | cytoplasm | - | ECT1 [YGR007W] | -
r_0491No1: glycerol-3-phosphate dehydrogenase (NAD) (No1) | dihydroxyacetone phosphate + H+ + NADH + 7.1225e-07 prot_P41911 → glycerol 3-phosphate + NAD | cytoplasm | - | GPD2 [YOL059W] | -
r_0497No1: glycerophosphodiester phosphodiesterase (glycerophosphocholine) (No1) | H2O + sn-glycero-3-phosphocholine + 8.4175e-05 prot_Q02979 → choline + glycerol 3-phosphate + H+ | cytoplasm | - | GDE1 [YPL110C] | -
r_0273No1: choline kinase (No1) | ATP + choline + 3.6155e-06 prot_P20485 → ADP + choline phosphate + H+ | cytoplasm | - | CKI1 [YLR133W] | -
r_0274No1: choline phosphate cytididyltransferase (No1) | choline phosphate + CTP + H+ + 8.3417e-06 prot_P13259 → CDP-choline + diphosphate | cytoplasm | - | PCT1 [YGR202C] | -
r_2308No1: glycerol-3-phosphate acyltransferase (16:0), ER membrane (No1) | palmitoyl-CoA [endoplasmic reticulum membrane] + glycerol 3-phosphate [endoplasmic reticulum membrane] + 0.0030259 prot_P32784 [cytoplasm] → CoA [endoplasmic reticulum membrane] + 1-acyl-sn-glycerol 3-phosphate (16:0) [endoplasmic reticulum membrane] | several | - | SCT1 [YBL011W] | -
r_2332No1: 1-acyl-sn-glycerol-3-phosphate acyltransferase (1-16:0, 2-16:1), ER membrane (No1) | palmitoleoyl-CoA(4-) [endoplasmic reticulum membrane] + 1-acyl-sn-glycerol 3-phosphate (16:0) [endoplasmic reticulum membrane] + 8.2305e-06 prot_Q08548 [cytoplasm] → CoA [endoplasmic reticulum membrane] + phosphatidate (1-16:0, 2-16:1) [endoplasmic reticulum membrane] | several | - | ALE1 [YOR175C] | -
r_2344No1: PA phosphatase (1-16:0, 2-16:1), ER membrane (No1) | H2O [endoplasmic reticulum membrane] + phosphatidate (1-16:0, 2-16:1) [endoplasmic reticulum membrane] + 7.8468e-07 prot_P32567 [cytoplasm] → phosphate [endoplasmic reticulum membrane] + diglyceride (1-16:0, 2-16:1) [endoplasmic reticulum membrane] | several | - | PAH1 [YMR165C] | -
r_2512No1: DAG kinase (1-16:0, 2-16:1), ER membrane (No1) | diglyceride (1-16:0, 2-16:1) [endoplasmic reticulum membrane] + CTP [endoplasmic reticulum membrane] + 1.3889e-05 prot_Q12382 [cytoplasm] → H+ [endoplasmic reticulum membrane] + phosphatidate (1-16:0, 2-16:1) [endoplasmic reticulum membrane] + CDP [endoplasmic reticulum membrane] | several | - | DGK1 [YOR311C] | -
r_2432No1: CDP-diacylglycerol synthase (1-16:0, 2-16:1), ER membrane (No1) | H+ [endoplasmic reticulum membrane] + phosphatidate (1-16:0, 2-16:1) [endoplasmic reticulum membrane] + CTP [endoplasmic reticulum membrane] + 3.1141e-05 prot_P38221 [cytoplasm] → diphosphate [endoplasmic reticulum membrane] + CDP-diacylglycerol (1-16:0, 2-16:1) [endoplasmic reticulum membrane] | several | - | CDS1 [YBR029C] | -
r_2446No1: PS synthase (1-16:0, 2-16:1), ER membrane (No1) | CDP-diacylglycerol (1-16:0, 2-16:1) [endoplasmic reticulum membrane] + L-serine [endoplasmic reticulum membrane] + 8.547e-07 prot_P08456 [cytoplasm] → H+ [endoplasmic reticulum membrane] + CMP [endoplasmic reticulum membrane] + phosphatidyl-L-serine (1-16:0, 2-16:1) [endoplasmic reticulum membrane] | several | - | CHO1 [YER026C] | -
r_2432_REVNo1: CDP-diacylglycerol synthase (1-16:0, 2-16:1), ER membrane (reversible) (No1) | diphosphate [endoplasmic reticulum membrane] + CDP-diacylglycerol (1-16:0, 2-16:1) [endoplasmic reticulum membrane] + 3.1141e-05 prot_P38221 [cytoplasm] → H+ [endoplasmic reticulum membrane] + phosphatidate (1-16:0, 2-16:1) [endoplasmic reticulum membrane] + CTP [endoplasmic reticulum membrane] | several | - | CDS1 [YBR029C] | -
r_2433No1: CDP-diacylglycerol synthase (1-16:1, 2-16:1), ER membrane (No1) | H+ [endoplasmic reticulum membrane] + phosphatidate (1-16:1, 2-16:1) [endoplasmic reticulum membrane] + CTP [endoplasmic reticulum membrane] + 3.1141e-05 prot_P38221 [cytoplasm] → diphosphate [endoplasmic reticulum membrane] + CDP-diacylglycerol (1-16:1, 2-16:1) [endoplasmic reticulum membrane] | several | - | CDS1 [YBR029C] | -
r_2447No1: PS synthase (1-16:1, 2-16:1), ER membrane (No1) | CDP-diacylglycerol (1-16:1, 2-16:1) [endoplasmic reticulum membrane] + L-serine [endoplasmic reticulum membrane] + 8.547e-07 prot_P08456 [cytoplasm] → H+ [endoplasmic reticulum membrane] + CMP [endoplasmic reticulum membrane] + phosphatidyl-L-serine (1-16:1, 2-16:1) [endoplasmic reticulum membrane] | several | - | CHO1 [YER026C] | -
r_2433_REVNo1: CDP-diacylglycerol synthase (1-16:1, 2-16:1), ER membrane (reversible) (No1) | diphosphate [endoplasmic reticulum membrane] + CDP-diacylglycerol (1-16:1, 2-16:1) [endoplasmic reticulum membrane] + 3.1141e-05 prot_P38221 [cytoplasm] → H+ [endoplasmic reticulum membrane] + phosphatidate (1-16:1, 2-16:1) [endoplasmic reticulum membrane] + CTP [endoplasmic reticulum membrane] | several | - | CDS1 [YBR029C] | -
r_2346No1: PA phosphatase (1-16:1, 2-16:1), ER membrane (No1) | H2O [endoplasmic reticulum membrane] + phosphatidate (1-16:1, 2-16:1) [endoplasmic reticulum membrane] + 7.8468e-07 prot_P32567 [cytoplasm] → phosphate [endoplasmic reticulum membrane] + diglyceride (1-16:1, 2-16:1) [endoplasmic reticulum membrane] | several | - | PAH1 [YMR165C] | -
r_2513No1: DAG kinase (1-16:1, 2-16:1), ER membrane (No1) | diglyceride (1-16:1, 2-16:1) [endoplasmic reticulum membrane] + CTP [endoplasmic reticulum membrane] + 1.3889e-05 prot_Q12382 [cytoplasm] → H+ [endoplasmic reticulum membrane] + phosphatidate (1-16:1, 2-16:1) [endoplasmic reticulum membrane] + CDP [endoplasmic reticulum membrane] | several | - | DGK1 [YOR311C] | -
r_2521No1: ethanolaminephosphotransferase (1-16:1, 2-16:1), ER membrane (No1) | diglyceride (1-16:1, 2-16:1) [endoplasmic reticulum membrane] + CDP-ethanolamine [endoplasmic reticulum membrane] + 0.99562 prot_P17898 [cytoplasm] → H+ [endoplasmic reticulum membrane] + CMP [endoplasmic reticulum membrane] + phosphatidylethanolamine (1-16:1, 2-16:1) [endoplasmic reticulum membrane] | several | - | CPT1 [YNL130C] | -
arm_r_2489: PE methyltransferase (1-16:1, 2-16:1), ER membrane (arm) | S-adenosyl-L-methionine + phosphatidylethanolamine (1-16:1, 2-16:1) → pmet_r_2489 | endoplasmic reticulum membrane | - | CHO2 [YGR157W] or OPI3 [YJR073C] | -
r_2489No1: PE methyltransferase (1-16:1, 2-16:1), ER membrane (No1) | 9.7012e-06 prot_P05374 [cytoplasm] + pmet_r_2489 [endoplasmic reticulum membrane] → H+ [endoplasmic reticulum membrane] + S-adenosyl-L-homocysteine [endoplasmic reticulum membrane] + phosphatidyl-N-methylethanolamine (1-16:1, 2-16:1) [endoplasmic reticulum membrane] | several | - | CHO2 [YGR157W] | -
r_2497No1: phosphatidyl-N-methylethanolamine methyltransferase (1-16:1, 2-16:1), ER membrane (No1) | S-adenosyl-L-methionine [endoplasmic reticulum membrane] + phosphatidyl-N-methylethanolamine (1-16:1, 2-16:1) [endoplasmic reticulum membrane] + 9.7012e-06 prot_P05375 [cytoplasm] → H+ [endoplasmic reticulum membrane] + S-adenosyl-L-homocysteine [endoplasmic reticulum membrane] + phosphatidyl-N,N-dimethylethanolamine (1-16:1, 2-16:1) [endoplasmic reticulum membrane] | several | - | OPI3 [YJR073C] | -
r_2505No1: phosphatidyl-N,N-dimethylethanolamine methyltransferase (1-16:1, 2-16:1), ER membrane (No1) | S-adenosyl-L-methionine [endoplasmic reticulum membrane] + phosphatidyl-N,N-dimethylethanolamine (1-16:1, 2-16:1) [endoplasmic reticulum membrane] + 9.7012e-06 prot_P05375 [cytoplasm] → H+ [endoplasmic reticulum membrane] + S-adenosyl-L-homocysteine [endoplasmic reticulum membrane] + phosphatidylcholine (1-16:1, 2-16:1) [endoplasmic reticulum membrane] | several | - | OPI3 [YJR073C] | -
r_3023No1: PC phospholipase B (1-16:1, 2-16:1), ER membrane (No1) | H2O [endoplasmic reticulum membrane] + phosphatidylcholine (1-16:1, 2-16:1) [endoplasmic reticulum membrane] + 1.4065e-07 prot_Q04958 [cytoplasm] → H+ [endoplasmic reticulum membrane] + palmitoleate [endoplasmic reticulum membrane] + 1-acylglycerophosphocholine (16:1) [endoplasmic reticulum membrane] | several | - | NTE1 [YML059C] | -
r_3031No1: LPC phospholipase B (16:1), ER membrane (No1) | H2O [endoplasmic reticulum membrane] + 1-acylglycerophosphocholine (16:1) [endoplasmic reticulum membrane] + 1.4065e-07 prot_Q04958 [cytoplasm] → H+ [endoplasmic reticulum membrane] + palmitoleate [endoplasmic reticulum membrane] + sn-glycero-3-phosphocholine [endoplasmic reticulum membrane] | several | - | NTE1 [YML059C] | -
r_2489No2: PE methyltransferase (1-16:1, 2-16:1), ER membrane (No2) | 9.7012e-06 prot_P05375 [cytoplasm] + pmet_r_2489 [endoplasmic reticulum membrane] → H+ [endoplasmic reticulum membrane] + S-adenosyl-L-homocysteine [endoplasmic reticulum membrane] + phosphatidyl-N-methylethanolamine (1-16:1, 2-16:1) [endoplasmic reticulum membrane] | several | - | OPI3 [YJR073C] | -
r_2529No1: cholinephosphotransferase (1-16:1, 2-16:1), ER membrane (No1) | diglyceride (1-16:1, 2-16:1) [endoplasmic reticulum membrane] + CDP-choline [endoplasmic reticulum membrane] + 0.99562 prot_P17898 [cytoplasm] → H+ [endoplasmic reticulum membrane] + CMP [endoplasmic reticulum membrane] + phosphatidylcholine (1-16:1, 2-16:1) [endoplasmic reticulum membrane] | several | - | CPT1 [YNL130C] | -
r_2434No1: CDP-diacylglycerol synthase (1-18:0, 2-16:1), ER membrane (No1) | H+ [endoplasmic reticulum membrane] + phosphatidate (1-18:0, 2-16:1) [endoplasmic reticulum membrane] + CTP [endoplasmic reticulum membrane] + 3.1141e-05 prot_P38221 [cytoplasm] → diphosphate [endoplasmic reticulum membrane] + CDP-diacylglycerol (1-18:0, 2-16:1) [endoplasmic reticulum membrane] | several | - | CDS1 [YBR029C] | -
r_2448No1: PS synthase (1-18:0, 2-16:1), ER membrane (No1) | CDP-diacylglycerol (1-18:0, 2-16:1) [endoplasmic reticulum membrane] + L-serine [endoplasmic reticulum membrane] + 8.547e-07 prot_P08456 [cytoplasm] → H+ [endoplasmic reticulum membrane] + CMP [endoplasmic reticulum membrane] + phosphatidyl-L-serine (1-18:0, 2-16:1) [endoplasmic reticulum membrane] | several | - | CHO1 [YER026C] | -
r_2434_REVNo1: CDP-diacylglycerol synthase (1-18:0, 2-16:1), ER membrane (reversible) (No1) | diphosphate [endoplasmic reticulum membrane] + CDP-diacylglycerol (1-18:0, 2-16:1) [endoplasmic reticulum membrane] + 3.1141e-05 prot_P38221 [cytoplasm] → H+ [endoplasmic reticulum membrane] + phosphatidate (1-18:0, 2-16:1) [endoplasmic reticulum membrane] + CTP [endoplasmic reticulum membrane] | several | - | CDS1 [YBR029C] | -
r_2348No1: PA phosphatase (1-18:0, 2-16:1), ER membrane (No1) | H2O [endoplasmic reticulum membrane] + phosphatidate (1-18:0, 2-16:1) [endoplasmic reticulum membrane] + 7.8468e-07 prot_P32567 [cytoplasm] → phosphate [endoplasmic reticulum membrane] + diglyceride (1-18:0, 2-16:1) [endoplasmic reticulum membrane] | several | - | PAH1 [YMR165C] | -
r_2514No1: DAG kinase (1-18:0, 2-16:1), ER membrane (No1) | diglyceride (1-18:0, 2-16:1) [endoplasmic reticulum membrane] + CTP [endoplasmic reticulum membrane] + 1.3889e-05 prot_Q12382 [cytoplasm] → H+ [endoplasmic reticulum membrane] + phosphatidate (1-18:0, 2-16:1) [endoplasmic reticulum membrane] + CDP [endoplasmic reticulum membrane] | several | - | DGK1 [YOR311C] | -
r_2522No1: ethanolaminephosphotransferase (1-18:0, 2-16:1), ER membrane (No1) | diglyceride (1-18:0, 2-16:1) [endoplasmic reticulum membrane] + CDP-ethanolamine [endoplasmic reticulum membrane] + 0.99562 prot_P17898 [cytoplasm] → H+ [endoplasmic reticulum membrane] + CMP [endoplasmic reticulum membrane] + phosphatidylethanolamine (1-18:0, 2-16:1) [endoplasmic reticulum membrane] | several | - | CPT1 [YNL130C] | -
arm_r_2490: PE methyltransferase (1-18:0, 2-16:1), ER membrane (arm) | S-adenosyl-L-methionine + phosphatidylethanolamine (1-18:0, 2-16:1) → pmet_r_2490 | endoplasmic reticulum membrane | - | CHO2 [YGR157W] or OPI3 [YJR073C] | -
r_2490No1: PE methyltransferase (1-18:0, 2-16:1), ER membrane (No1) | 9.7012e-06 prot_P05374 [cytoplasm] + pmet_r_2490 [endoplasmic reticulum membrane] → H+ [endoplasmic reticulum membrane] + S-adenosyl-L-homocysteine [endoplasmic reticulum membrane] + phosphatidyl-N-methylethanolamine (1-18:0, 2-16:1) [endoplasmic reticulum membrane] | several | - | CHO2 [YGR157W] | -
r_2498No1: phosphatidyl-N-methylethanolamine methyltransferase (1-18:0, 2-16:1), ER membrane (No1) | S-adenosyl-L-methionine [endoplasmic reticulum membrane] + phosphatidyl-N-methylethanolamine (1-18:0, 2-16:1) [endoplasmic reticulum membrane] + 9.7012e-06 prot_P05375 [cytoplasm] → H+ [endoplasmic reticulum membrane] + S-adenosyl-L-homocysteine [endoplasmic reticulum membrane] + phosphatidyl-N,N-dimethylethanolamine (1-18:0, 2-16:1) [endoplasmic reticulum membrane] | several | - | OPI3 [YJR073C] | -
r_2506No1: phosphatidyl-N,N-dimethylethanolamine methyltransferase (1-18:0, 2-16:1), ER membrane (No1) | S-adenosyl-L-methionine [endoplasmic reticulum membrane] + phosphatidyl-N,N-dimethylethanolamine (1-18:0, 2-16:1) [endoplasmic reticulum membrane] + 9.7012e-06 prot_P05375 [cytoplasm] → H+ [endoplasmic reticulum membrane] + S-adenosyl-L-homocysteine [endoplasmic reticulum membrane] + phosphatidylcholine (1-18:0, 2-16:1) [endoplasmic reticulum membrane] | several | - | OPI3 [YJR073C] | -
r_3024No1: PC phospholipase B (1-18:0, 2-16:1), ER membrane (No1) | H2O [endoplasmic reticulum membrane] + phosphatidylcholine (1-18:0, 2-16:1) [endoplasmic reticulum membrane] + 1.4065e-07 prot_Q04958 [cytoplasm] → H+ [endoplasmic reticulum membrane] + palmitoleate [endoplasmic reticulum membrane] + 1-acylglycerophosphocholine (18:0) [endoplasmic reticulum membrane] | several | - | NTE1 [YML059C] | -
r_3032No1: LPC phospholipase B (18:0), ER membrane (No1) | H2O [endoplasmic reticulum membrane] + 1-acylglycerophosphocholine (18:0) [endoplasmic reticulum membrane] + 1.4065e-07 prot_Q04958 [cytoplasm] → H+ [endoplasmic reticulum membrane] + stearate [endoplasmic reticulum membrane] + sn-glycero-3-phosphocholine [endoplasmic reticulum membrane] | several | - | NTE1 [YML059C] | -
r_2490No2: PE methyltransferase (1-18:0, 2-16:1), ER membrane (No2) | 9.7012e-06 prot_P05375 [cytoplasm] + pmet_r_2490 [endoplasmic reticulum membrane] → H+ [endoplasmic reticulum membrane] + S-adenosyl-L-homocysteine [endoplasmic reticulum membrane] + phosphatidyl-N-methylethanolamine (1-18:0, 2-16:1) [endoplasmic reticulum membrane] | several | - | OPI3 [YJR073C] | -
r_2530No1: cholinephosphotransferase (1-18:0, 2-16:1), ER membrane (No1) | diglyceride (1-18:0, 2-16:1) [endoplasmic reticulum membrane] + CDP-choline [endoplasmic reticulum membrane] + 0.99562 prot_P17898 [cytoplasm] → H+ [endoplasmic reticulum membrane] + CMP [endoplasmic reticulum membrane] + phosphatidylcholine (1-18:0, 2-16:1) [endoplasmic reticulum membrane] | several | - | CPT1 [YNL130C] | -
r_2435No1: CDP-diacylglycerol synthase (1-18:1, 2-16:1), ER membrane (No1) | H+ [endoplasmic reticulum membrane] + phosphatidate (1-18:1, 2-16:1) [endoplasmic reticulum membrane] + CTP [endoplasmic reticulum membrane] + 3.1141e-05 prot_P38221 [cytoplasm] → diphosphate [endoplasmic reticulum membrane] + CDP-diacylglycerol (1-18:1, 2-16:1) [endoplasmic reticulum membrane] | several | - | CDS1 [YBR029C] | -
r_2449No1: PS synthase (1-18:1, 2-16:1), ER membrane (No1) | CDP-diacylglycerol (1-18:1, 2-16:1) [endoplasmic reticulum membrane] + L-serine [endoplasmic reticulum membrane] + 8.547e-07 prot_P08456 [cytoplasm] → H+ [endoplasmic reticulum membrane] + CMP [endoplasmic reticulum membrane] + phosphatidyl-L-serine (1-18:1, 2-16:1) [endoplasmic reticulum membrane] | several | - | CHO1 [YER026C] | -
r_2435_REVNo1: CDP-diacylglycerol synthase (1-18:1, 2-16:1), ER membrane (reversible) (No1) | diphosphate [endoplasmic reticulum membrane] + CDP-diacylglycerol (1-18:1, 2-16:1) [endoplasmic reticulum membrane] + 3.1141e-05 prot_P38221 [cytoplasm] → H+ [endoplasmic reticulum membrane] + phosphatidate (1-18:1, 2-16:1) [endoplasmic reticulum membrane] + CTP [endoplasmic reticulum membrane] | several | - | CDS1 [YBR029C] | -
r_2350No1: PA phosphatase (1-18:1, 2-16:1), ER membrane (No1) | H2O [endoplasmic reticulum membrane] + phosphatidate (1-18:1, 2-16:1) [endoplasmic reticulum membrane] + 7.8468e-07 prot_P32567 [cytoplasm] → phosphate [endoplasmic reticulum membrane] + diglyceride (1-18:1, 2-16:1) [endoplasmic reticulum membrane] | several | - | PAH1 [YMR165C] | -
r_2515No1: DAG kinase (1-18:1, 2-16:1), ER membrane (No1) | diglyceride (1-18:1, 2-16:1) [endoplasmic reticulum membrane] + CTP [endoplasmic reticulum membrane] + 1.3889e-05 prot_Q12382 [cytoplasm] → H+ [endoplasmic reticulum membrane] + phosphatidate (1-18:1, 2-16:1) [endoplasmic reticulum membrane] + CDP [endoplasmic reticulum membrane] | several | - | DGK1 [YOR311C] | -
r_2523No1: ethanolaminephosphotransferase (1-18:1, 2-16:1), ER membrane (No1) | diglyceride (1-18:1, 2-16:1) [endoplasmic reticulum membrane] + CDP-ethanolamine [endoplasmic reticulum membrane] + 0.99562 prot_P17898 [cytoplasm] → H+ [endoplasmic reticulum membrane] + CMP [endoplasmic reticulum membrane] + phosphatidylethanolamine (1-18:1, 2-16:1) [endoplasmic reticulum membrane] | several | - | CPT1 [YNL130C] | -
arm_r_2491: PE methyltransferase (1-18:1, 2-16:1), ER membrane (arm) | S-adenosyl-L-methionine + phosphatidylethanolamine (1-18:1, 2-16:1) → pmet_r_2491 | endoplasmic reticulum membrane | - | CHO2 [YGR157W] or OPI3 [YJR073C] | -
r_2491No1: PE methyltransferase (1-18:1, 2-16:1), ER membrane (No1) | 9.7012e-06 prot_P05374 [cytoplasm] + pmet_r_2491 [endoplasmic reticulum membrane] → H+ [endoplasmic reticulum membrane] + S-adenosyl-L-homocysteine [endoplasmic reticulum membrane] + phosphatidyl-N-methylethanolamine (1-18:1, 2-16:1) [endoplasmic reticulum membrane] | several | - | CHO2 [YGR157W] | -
r_2499No1: phosphatidyl-N-methylethanolamine methyltransferase (1-18:1, 2-16:1), ER membrane (No1) | S-adenosyl-L-methionine [endoplasmic reticulum membrane] + phosphatidyl-N-methylethanolamine (1-18:1, 2-16:1) [endoplasmic reticulum membrane] + 9.7012e-06 prot_P05375 [cytoplasm] → H+ [endoplasmic reticulum membrane] + S-adenosyl-L-homocysteine [endoplasmic reticulum membrane] + phosphatidyl-N,N-dimethylethanolamine (1-18:1, 2-16:1) [endoplasmic reticulum membrane] | several | - | OPI3 [YJR073C] | -
r_2507No1: phosphatidyl-N,N-dimethylethanolamine methyltransferase (1-18:1, 2-16:1), ER membrane (No1) | S-adenosyl-L-methionine [endoplasmic reticulum membrane] + phosphatidyl-N,N-dimethylethanolamine (1-18:1, 2-16:1) [endoplasmic reticulum membrane] + 9.7012e-06 prot_P05375 [cytoplasm] → H+ [endoplasmic reticulum membrane] + S-adenosyl-L-homocysteine [endoplasmic reticulum membrane] + phosphatidylcholine (1-18:1, 2-16:1) [endoplasmic reticulum membrane] | several | - | OPI3 [YJR073C] | -
r_3025No1: PC phospholipase B (1-18:1, 2-16:1), ER membrane (No1) | H2O [endoplasmic reticulum membrane] + phosphatidylcholine (1-18:1, 2-16:1) [endoplasmic reticulum membrane] + 1.4065e-07 prot_Q04958 [cytoplasm] → H+ [endoplasmic reticulum membrane] + palmitoleate [endoplasmic reticulum membrane] + 1-acylglycerophosphocholine (18:1) [endoplasmic reticulum membrane] | several | - | NTE1 [YML059C] | -
r_3033No1: LPC phospholipase B (18:1), ER membrane (No1) | H2O [endoplasmic reticulum membrane] + 1-acylglycerophosphocholine (18:1) [endoplasmic reticulum membrane] + 1.4065e-07 prot_Q04958 [cytoplasm] → H+ [endoplasmic reticulum membrane] + oleate [endoplasmic reticulum membrane] + sn-glycero-3-phosphocholine [endoplasmic reticulum membrane] | several | - | NTE1 [YML059C] | -
r_2491No2: PE methyltransferase (1-18:1, 2-16:1), ER membrane (No2) | 9.7012e-06 prot_P05375 [cytoplasm] + pmet_r_2491 [endoplasmic reticulum membrane] → H+ [endoplasmic reticulum membrane] + S-adenosyl-L-homocysteine [endoplasmic reticulum membrane] + phosphatidyl-N-methylethanolamine (1-18:1, 2-16:1) [endoplasmic reticulum membrane] | several | - | OPI3 [YJR073C] | -
r_2531No1: cholinephosphotransferase (1-18:1, 2-16:1), ER membrane (No1) | diglyceride (1-18:1, 2-16:1) [endoplasmic reticulum membrane] + CDP-choline [endoplasmic reticulum membrane] + 0.99562 prot_P17898 [cytoplasm] → H+ [endoplasmic reticulum membrane] + CMP [endoplasmic reticulum membrane] + phosphatidylcholine (1-18:1, 2-16:1) [endoplasmic reticulum membrane] | several | - | CPT1 [YNL130C] | -
r_2436No1: CDP-diacylglycerol synthase (1-16:0, 2-18:1), ER membrane (No1) | H+ [endoplasmic reticulum membrane] + phosphatidate (1-16:0, 2-18:1) [endoplasmic reticulum membrane] + CTP [endoplasmic reticulum membrane] + 3.1141e-05 prot_P38221 [cytoplasm] → diphosphate [endoplasmic reticulum membrane] + CDP-diacylglycerol (1-16:0, 2-18:1) [endoplasmic reticulum membrane] | several | - | CDS1 [YBR029C] | -
r_2450No1: PS synthase (1-16:0, 2-18:1), ER membrane (No1) | CDP-diacylglycerol (1-16:0, 2-18:1) [endoplasmic reticulum membrane] + L-serine [endoplasmic reticulum membrane] + 8.547e-07 prot_P08456 [cytoplasm] → H+ [endoplasmic reticulum membrane] + CMP [endoplasmic reticulum membrane] + phosphatidyl-L-serine (1-16:0, 2-18:1) [endoplasmic reticulum membrane] | several | - | CHO1 [YER026C] | -
r_2436_REVNo1: CDP-diacylglycerol synthase (1-16:0, 2-18:1), ER membrane (reversible) (No1) | diphosphate [endoplasmic reticulum membrane] + CDP-diacylglycerol (1-16:0, 2-18:1) [endoplasmic reticulum membrane] + 3.1141e-05 prot_P38221 [cytoplasm] → H+ [endoplasmic reticulum membrane] + phosphatidate (1-16:0, 2-18:1) [endoplasmic reticulum membrane] + CTP [endoplasmic reticulum membrane] | several | - | CDS1 [YBR029C] | -
r_2345No1: PA phosphatase (1-16:0, 2-18:1), ER membrane (No1) | H2O [endoplasmic reticulum membrane] + phosphatidate (1-16:0, 2-18:1) [endoplasmic reticulum membrane] + 7.8468e-07 prot_P32567 [cytoplasm] → phosphate [endoplasmic reticulum membrane] + diglyceride (1-16:0, 2-18:1) [endoplasmic reticulum membrane] | several | - | PAH1 [YMR165C] | -
r_2516No1: DAG kinase (1-16:0, 2-18:1), ER membrane (No1) | diglyceride (1-16:0, 2-18:1) [endoplasmic reticulum membrane] + CTP [endoplasmic reticulum membrane] + 1.3889e-05 prot_Q12382 [cytoplasm] → H+ [endoplasmic reticulum membrane] + phosphatidate (1-16:0, 2-18:1) [endoplasmic reticulum membrane] + CDP [endoplasmic reticulum membrane] | several | - | DGK1 [YOR311C] | -
r_2524No1: ethanolaminephosphotransferase (1-16:0, 2-18:1), ER membrane (No1) | diglyceride (1-16:0, 2-18:1) [endoplasmic reticulum membrane] + CDP-ethanolamine [endoplasmic reticulum membrane] + 0.99562 prot_P17898 [cytoplasm] → H+ [endoplasmic reticulum membrane] + CMP [endoplasmic reticulum membrane] + phosphatidylethanolamine (1-16:0, 2-18:1) [endoplasmic reticulum membrane] | several | - | CPT1 [YNL130C] | -
arm_r_2492: PE methyltransferase (1-16:0, 2-18:1), ER membrane (arm) | S-adenosyl-L-methionine + phosphatidylethanolamine (1-16:0, 2-18:1) → pmet_r_2492 | endoplasmic reticulum membrane | - | CHO2 [YGR157W] or OPI3 [YJR073C] | -
r_2492No1: PE methyltransferase (1-16:0, 2-18:1), ER membrane (No1) | 9.7012e-06 prot_P05374 [cytoplasm] + pmet_r_2492 [endoplasmic reticulum membrane] → H+ [endoplasmic reticulum membrane] + S-adenosyl-L-homocysteine [endoplasmic reticulum membrane] + phosphatidyl-N-methylethanolamine (1-16:0, 2-18:1) [endoplasmic reticulum membrane] | several | - | CHO2 [YGR157W] | -
r_2500No1: phosphatidyl-N-methylethanolamine methyltransferase (1-16:0, 2-18:1), ER membrane (No1) | S-adenosyl-L-methionine [endoplasmic reticulum membrane] + phosphatidyl-N-methylethanolamine (1-16:0, 2-18:1) [endoplasmic reticulum membrane] + 9.7012e-06 prot_P05375 [cytoplasm] → H+ [endoplasmic reticulum membrane] + S-adenosyl-L-homocysteine [endoplasmic reticulum membrane] + phosphatidyl-N,N-dimethylethanolamine (1-16:0, 2-18:1) [endoplasmic reticulum membrane] | several | - | OPI3 [YJR073C] | -
r_2508No1: phosphatidyl-N,N-dimethylethanolamine methyltransferase (1-16:0, 2-18:1), ER membrane (No1) | S-adenosyl-L-methionine [endoplasmic reticulum membrane] + phosphatidyl-N,N-dimethylethanolamine (1-16:0, 2-18:1) [endoplasmic reticulum membrane] + 9.7012e-06 prot_P05375 [cytoplasm] → H+ [endoplasmic reticulum membrane] + S-adenosyl-L-homocysteine [endoplasmic reticulum membrane] + phosphatidylcholine (1-16:0, 2-18:1) [endoplasmic reticulum membrane] | several | - | OPI3 [YJR073C] | -
r_3026No1: PC phospholipase B (1-16:0, 2-18:1), ER membrane (No1) | H2O [endoplasmic reticulum membrane] + phosphatidylcholine (1-16:0, 2-18:1) [endoplasmic reticulum membrane] + 1.4065e-07 prot_Q04958 [cytoplasm] → H+ [endoplasmic reticulum membrane] + oleate [endoplasmic reticulum membrane] + 1-acylglycerophosphocholine (16:0) [endoplasmic reticulum membrane] | several | - | NTE1 [YML059C] | -
r_3030No1: LPC phospholipase B (16:0), ER membrane (No1) | H2O [endoplasmic reticulum membrane] + 1-acylglycerophosphocholine (16:0) [endoplasmic reticulum membrane] + 1.4065e-07 prot_Q04958 [cytoplasm] → H+ [endoplasmic reticulum membrane] + palmitate [endoplasmic reticulum membrane] + sn-glycero-3-phosphocholine [endoplasmic reticulum membrane] | several | - | NTE1 [YML059C] | -
r_2492No2: PE methyltransferase (1-16:0, 2-18:1), ER membrane (No2) | 9.7012e-06 prot_P05375 [cytoplasm] + pmet_r_2492 [endoplasmic reticulum membrane] → H+ [endoplasmic reticulum membrane] + S-adenosyl-L-homocysteine [endoplasmic reticulum membrane] + phosphatidyl-N-methylethanolamine (1-16:0, 2-18:1) [endoplasmic reticulum membrane] | several | - | OPI3 [YJR073C] | -
r_2532No1: cholinephosphotransferase (1-16:0, 2-18:1), ER membrane (No1) | diglyceride (1-16:0, 2-18:1) [endoplasmic reticulum membrane] + CDP-choline [endoplasmic reticulum membrane] + 0.99562 prot_P17898 [cytoplasm] → H+ [endoplasmic reticulum membrane] + CMP [endoplasmic reticulum membrane] + phosphatidylcholine (1-16:0, 2-18:1) [endoplasmic reticulum membrane] | several | - | CPT1 [YNL130C] | -
r_2437No1: CDP-diacylglycerol synthase (1-16:1, 2-18:1), ER membrane (No1) | H+ [endoplasmic reticulum membrane] + phosphatidate (1-16:1, 2-18:1) [endoplasmic reticulum membrane] + CTP [endoplasmic reticulum membrane] + 3.1141e-05 prot_P38221 [cytoplasm] → diphosphate [endoplasmic reticulum membrane] + CDP-diacylglycerol (1-16:1, 2-18:1) [endoplasmic reticulum membrane] | several | - | CDS1 [YBR029C] | -
r_2451No1: PS synthase (1-16:1, 2-18:1), ER membrane (No1) | CDP-diacylglycerol (1-16:1, 2-18:1) [endoplasmic reticulum membrane] + L-serine [endoplasmic reticulum membrane] + 8.547e-07 prot_P08456 [cytoplasm] → H+ [endoplasmic reticulum membrane] + CMP [endoplasmic reticulum membrane] + phosphatidyl-L-serine (1-16:1, 2-18:1) [endoplasmic reticulum membrane] | several | - | CHO1 [YER026C] | -
r_2437_REVNo1: CDP-diacylglycerol synthase (1-16:1, 2-18:1), ER membrane (reversible) (No1) | diphosphate [endoplasmic reticulum membrane] + CDP-diacylglycerol (1-16:1, 2-18:1) [endoplasmic reticulum membrane] + 3.1141e-05 prot_P38221 [cytoplasm] → H+ [endoplasmic reticulum membrane] + phosphatidate (1-16:1, 2-18:1) [endoplasmic reticulum membrane] + CTP [endoplasmic reticulum membrane] | several | - | CDS1 [YBR029C] | -
r_2347No1: PA phosphatase (1-16:1, 2-18:1), ER membrane (No1) | H2O [endoplasmic reticulum membrane] + phosphatidate (1-16:1, 2-18:1) [endoplasmic reticulum membrane] + 7.8468e-07 prot_P32567 [cytoplasm] → phosphate [endoplasmic reticulum membrane] + diglyceride (1-16:1, 2-18:1) [endoplasmic reticulum membrane] | several | - | PAH1 [YMR165C] | -
r_2517No1: DAG kinase (1-16:1, 2-18:1), ER membrane (No1) | diglyceride (1-16:1, 2-18:1) [endoplasmic reticulum membrane] + CTP [endoplasmic reticulum membrane] + 1.3889e-05 prot_Q12382 [cytoplasm] → H+ [endoplasmic reticulum membrane] + phosphatidate (1-16:1, 2-18:1) [endoplasmic reticulum membrane] + CDP [endoplasmic reticulum membrane] | several | - | DGK1 [YOR311C] | -
r_2525No1: ethanolaminephosphotransferase (1-16:1, 2-18:1), ER membrane (No1) | diglyceride (1-16:1, 2-18:1) [endoplasmic reticulum membrane] + CDP-ethanolamine [endoplasmic reticulum membrane] + 0.99562 prot_P17898 [cytoplasm] → H+ [endoplasmic reticulum membrane] + CMP [endoplasmic reticulum membrane] + phosphatidylethanolamine (1-16:1, 2-18:1) [endoplasmic reticulum membrane] | several | - | CPT1 [YNL130C] | -
arm_r_2493: PE methyltransferase (1-16:1, 2-18:1), ER membrane (arm) | S-adenosyl-L-methionine + phosphatidylethanolamine (1-16:1, 2-18:1) → pmet_r_2493 | endoplasmic reticulum membrane | - | CHO2 [YGR157W] or OPI3 [YJR073C] | -
r_2493No1: PE methyltransferase (1-16:1, 2-18:1), ER membrane (No1) | 9.7012e-06 prot_P05374 [cytoplasm] + pmet_r_2493 [endoplasmic reticulum membrane] → H+ [endoplasmic reticulum membrane] + S-adenosyl-L-homocysteine [endoplasmic reticulum membrane] + phosphatidyl-N-methylethanolamine (1-16:1, 2-18:1) [endoplasmic reticulum membrane] | several | - | CHO2 [YGR157W] | -
r_2501No1: phosphatidyl-N-methylethanolamine methyltransferase (1-16:1, 2-18:1), ER membrane (No1) | S-adenosyl-L-methionine [endoplasmic reticulum membrane] + phosphatidyl-N-methylethanolamine (1-16:1, 2-18:1) [endoplasmic reticulum membrane] + 9.7012e-06 prot_P05375 [cytoplasm] → H+ [endoplasmic reticulum membrane] + S-adenosyl-L-homocysteine [endoplasmic reticulum membrane] + phosphatidyl-N,N-dimethylethanolamine (1-16:1, 2-18:1) [endoplasmic reticulum membrane] | several | - | OPI3 [YJR073C] | -
r_2509No1: phosphatidyl-N,N-dimethylethanolamine methyltransferase (1-16:1, 2-18:1), ER membrane (No1) | S-adenosyl-L-methionine [endoplasmic reticulum membrane] + phosphatidyl-N,N-dimethylethanolamine (1-16:1, 2-18:1) [endoplasmic reticulum membrane] + 9.7012e-06 prot_P05375 [cytoplasm] → H+ [endoplasmic reticulum membrane] + S-adenosyl-L-homocysteine [endoplasmic reticulum membrane] + phosphatidylcholine (1-16:1, 2-18:1) [endoplasmic reticulum membrane] | several | - | OPI3 [YJR073C] | -
r_3027No1: PC phospholipase B (1-16:1, 2-18:1), ER membrane (No1) | H2O [endoplasmic reticulum membrane] + phosphatidylcholine (1-16:1, 2-18:1) [endoplasmic reticulum membrane] + 1.4065e-07 prot_Q04958 [cytoplasm] → H+ [endoplasmic reticulum membrane] + oleate [endoplasmic reticulum membrane] + 1-acylglycerophosphocholine (16:1) [endoplasmic reticulum membrane] | several | - | NTE1 [YML059C] | -
r_2493No2: PE methyltransferase (1-16:1, 2-18:1), ER membrane (No2) | 9.7012e-06 prot_P05375 [cytoplasm] + pmet_r_2493 [endoplasmic reticulum membrane] → H+ [endoplasmic reticulum membrane] + S-adenosyl-L-homocysteine [endoplasmic reticulum membrane] + phosphatidyl-N-methylethanolamine (1-16:1, 2-18:1) [endoplasmic reticulum membrane] | several | - | OPI3 [YJR073C] | -
r_2533No1: cholinephosphotransferase (1-16:1, 2-18:1), ER membrane (No1) | diglyceride (1-16:1, 2-18:1) [endoplasmic reticulum membrane] + CDP-choline [endoplasmic reticulum membrane] + 0.99562 prot_P17898 [cytoplasm] → H+ [endoplasmic reticulum membrane] + CMP [endoplasmic reticulum membrane] + phosphatidylcholine (1-16:1, 2-18:1) [endoplasmic reticulum membrane] | several | - | CPT1 [YNL130C] | -
r_2438No1: CDP-diacylglycerol synthase (1-18:0, 2-18:1), ER membrane (No1) | H+ [endoplasmic reticulum membrane] + phosphatidate (1-18:0, 2-18:1) [endoplasmic reticulum membrane] + CTP [endoplasmic reticulum membrane] + 3.1141e-05 prot_P38221 [cytoplasm] → diphosphate [endoplasmic reticulum membrane] + CDP-diacylglycerol (1-18:0, 2-18:1) [endoplasmic reticulum membrane] | several | - | CDS1 [YBR029C] | -
r_2452No1: PS synthase (1-18:0, 2-18:1), ER membrane (No1) | CDP-diacylglycerol (1-18:0, 2-18:1) [endoplasmic reticulum membrane] + L-serine [endoplasmic reticulum membrane] + 8.547e-07 prot_P08456 [cytoplasm] → H+ [endoplasmic reticulum membrane] + CMP [endoplasmic reticulum membrane] + phosphatidyl-L-serine (1-18:0, 2-18:1) [endoplasmic reticulum membrane] | several | - | CHO1 [YER026C] | -
r_2438_REVNo1: CDP-diacylglycerol synthase (1-18:0, 2-18:1), ER membrane (reversible) (No1) | diphosphate [endoplasmic reticulum membrane] + CDP-diacylglycerol (1-18:0, 2-18:1) [endoplasmic reticulum membrane] + 3.1141e-05 prot_P38221 [cytoplasm] → H+ [endoplasmic reticulum membrane] + phosphatidate (1-18:0, 2-18:1) [endoplasmic reticulum membrane] + CTP [endoplasmic reticulum membrane] | several | - | CDS1 [YBR029C] | -
r_2349No1: PA phosphatase (1-18:0, 2-18:1), ER membrane (No1) | H2O [endoplasmic reticulum membrane] + phosphatidate (1-18:0, 2-18:1) [endoplasmic reticulum membrane] + 7.8468e-07 prot_P32567 [cytoplasm] → phosphate [endoplasmic reticulum membrane] + diglyceride (1-18:0, 2-18:1) [endoplasmic reticulum membrane] | several | - | PAH1 [YMR165C] | -
r_2518No1: DAG kinase (1-18:0, 2-18:1), ER membrane (No1) | diglyceride (1-18:0, 2-18:1) [endoplasmic reticulum membrane] + CTP [endoplasmic reticulum membrane] + 1.3889e-05 prot_Q12382 [cytoplasm] → H+ [endoplasmic reticulum membrane] + phosphatidate (1-18:0, 2-18:1) [endoplasmic reticulum membrane] + CDP [endoplasmic reticulum membrane] | several | - | DGK1 [YOR311C] | -
r_2526No1: ethanolaminephosphotransferase (1-18:0, 2-18:1), ER membrane (No1) | diglyceride (1-18:0, 2-18:1) [endoplasmic reticulum membrane] + CDP-ethanolamine [endoplasmic reticulum membrane] + 0.99562 prot_P17898 [cytoplasm] → H+ [endoplasmic reticulum membrane] + CMP [endoplasmic reticulum membrane] + phosphatidylethanolamine (1-18:0, 2-18:1) [endoplasmic reticulum membrane] | several | - | CPT1 [YNL130C] | -
arm_r_2494: PE methyltransferase (1-18:0, 2-18:1), ER membrane (arm) | S-adenosyl-L-methionine + phosphatidylethanolamine (1-18:0, 2-18:1) → pmet_r_2494 | endoplasmic reticulum membrane | - | CHO2 [YGR157W] or OPI3 [YJR073C] | -
r_2494No1: PE methyltransferase (1-18:0, 2-18:1), ER membrane (No1) | 9.7012e-06 prot_P05374 [cytoplasm] + pmet_r_2494 [endoplasmic reticulum membrane] → H+ [endoplasmic reticulum membrane] + S-adenosyl-L-homocysteine [endoplasmic reticulum membrane] + phosphatidyl-N-methylethanolamine (1-18:0, 2-18:1) [endoplasmic reticulum membrane] | several | - | CHO2 [YGR157W] | -
r_2502No1: phosphatidyl-N-methylethanolamine methyltransferase (1-18:0, 2-18:1), ER membrane (No1) | S-adenosyl-L-methionine [endoplasmic reticulum membrane] + phosphatidyl-N-methylethanolamine (1-18:0, 2-18:1) [endoplasmic reticulum membrane] + 9.7012e-06 prot_P05375 [cytoplasm] → H+ [endoplasmic reticulum membrane] + S-adenosyl-L-homocysteine [endoplasmic reticulum membrane] + phosphatidyl-N,N-dimethylethanolamine (1-18:0, 2-18:1) [endoplasmic reticulum membrane] | several | - | OPI3 [YJR073C] | -
r_2510No1: phosphatidyl-N,N-dimethylethanolamine methyltransferase (1-18:0, 2-18:1), ER membrane (No1) | S-adenosyl-L-methionine [endoplasmic reticulum membrane] + phosphatidyl-N,N-dimethylethanolamine (1-18:0, 2-18:1) [endoplasmic reticulum membrane] + 9.7012e-06 prot_P05375 [cytoplasm] → H+ [endoplasmic reticulum membrane] + S-adenosyl-L-homocysteine [endoplasmic reticulum membrane] + phosphatidylcholine (1-18:0, 2-18:1) [endoplasmic reticulum membrane] | several | - | OPI3 [YJR073C] | -
r_3028No1: PC phospholipase B (1-18:0, 2-18:1), ER membrane (No1) | H2O [endoplasmic reticulum membrane] + phosphatidylcholine (1-18:0, 2-18:1) [endoplasmic reticulum membrane] + 1.4065e-07 prot_Q04958 [cytoplasm] → H+ [endoplasmic reticulum membrane] + oleate [endoplasmic reticulum membrane] + 1-acylglycerophosphocholine (18:0) [endoplasmic reticulum membrane] | several | - | NTE1 [YML059C] | -
r_2494No2: PE methyltransferase (1-18:0, 2-18:1), ER membrane (No2) | 9.7012e-06 prot_P05375 [cytoplasm] + pmet_r_2494 [endoplasmic reticulum membrane] → H+ [endoplasmic reticulum membrane] + S-adenosyl-L-homocysteine [endoplasmic reticulum membrane] + phosphatidyl-N-methylethanolamine (1-18:0, 2-18:1) [endoplasmic reticulum membrane] | several | - | OPI3 [YJR073C] | -
r_2534No1: cholinephosphotransferase (1-18:0, 2-18:1), ER membrane (No1) | diglyceride (1-18:0, 2-18:1) [endoplasmic reticulum membrane] + CDP-choline [endoplasmic reticulum membrane] + 0.99562 prot_P17898 [cytoplasm] → H+ [endoplasmic reticulum membrane] + CMP [endoplasmic reticulum membrane] + phosphatidylcholine (1-18:0, 2-18:1) [endoplasmic reticulum membrane] | several | - | CPT1 [YNL130C] | -
r_2439No1: CDP-diacylglycerol synthase (1-18:1, 2-18:1), ER membrane (No1) | H+ [endoplasmic reticulum membrane] + phosphatidate (1-18:1, 2-18:1) [endoplasmic reticulum membrane] + CTP [endoplasmic reticulum membrane] + 3.1141e-05 prot_P38221 [cytoplasm] → diphosphate [endoplasmic reticulum membrane] + CDP-diacylglycerol (1-18:1, 2-18:1) [endoplasmic reticulum membrane] | several | - | CDS1 [YBR029C] | -
r_2453No1: PS synthase (1-18:1, 2-18:1), ER membrane (No1) | CDP-diacylglycerol (1-18:1, 2-18:1) [endoplasmic reticulum membrane] + L-serine [endoplasmic reticulum membrane] + 8.547e-07 prot_P08456 [cytoplasm] → H+ [endoplasmic reticulum membrane] + CMP [endoplasmic reticulum membrane] + phosphatidyl-L-serine (1-18:1, 2-18:1) [endoplasmic reticulum membrane] | several | - | CHO1 [YER026C] | -
r_2439_REVNo1: CDP-diacylglycerol synthase (1-18:1, 2-18:1), ER membrane (reversible) (No1) | diphosphate [endoplasmic reticulum membrane] + CDP-diacylglycerol (1-18:1, 2-18:1) [endoplasmic reticulum membrane] + 3.1141e-05 prot_P38221 [cytoplasm] → H+ [endoplasmic reticulum membrane] + phosphatidate (1-18:1, 2-18:1) [endoplasmic reticulum membrane] + CTP [endoplasmic reticulum membrane] | several | - | CDS1 [YBR029C] | -
r_2351No1: PA phosphatase (1-18:1, 2-18:1), ER membrane (No1) | H2O [endoplasmic reticulum membrane] + phosphatidate (1-18:1, 2-18:1) [endoplasmic reticulum membrane] + 7.8468e-07 prot_P32567 [cytoplasm] → phosphate [endoplasmic reticulum membrane] + diglyceride (1-18:1, 2-18:1) [endoplasmic reticulum membrane] | several | - | PAH1 [YMR165C] | -